External stimuli response
Acer truncatum, MapMan bin assignment (PLAZA 5.0)

Identifier: 26
Child terms with annotated genes: External stimuli response > light (55); External stimuli response > symbiont (42); External stimuli response > virus (17); External stimuli response > multi-stress (2); External stimuli response > carbon dioxide (5); External stimuli response > gravity (12); External stimuli response > temperature (22); External stimuli response > drought (2); External stimuli response > salinity (13); External stimuli response > toxic compounds (24); External stimuli response > damage (3); External stimuli response > pathogen (85)

External stimuli response > light (55):
- Atru.chr4.2998
- Atru.chr8.931
- Atru.chr11.137
- Atru.chr3.1771
- Atru.chr9.845
- Atru.chr11.1524
- Atru.chr11.1798
- Atru.chr10.1403
- Atru.chr10.1393
- Atru.chr8.1998
- Atru.chr4.1006
- Atru.chr3.4055
- Atru.chr12.1522
- Atru.chr9.2262
- Atru.chr8.997
- Atru.chr4.3191
- Atru.chr3.599
- Atru.chr13.877
- Atru.chr3.3756
- Atru.chr12.1504
- Atru.chr5.1154
- Atru.chr11.911
- Atru.chr5.3609
- Atru.chr9.2051
- Atru.chr12.1508
- Atru.chr6.1895
- Atru.chr12.1503
- Atru.chr10.1394
- Atru.chr6.3392
- Atru.chr11.1799
- Atru.chr4.2997
- Atru.chr7.866
- Atru.chr13.1183
- Atru.chr7.2669
- Atru.chr10.1404
- Atru.chr9.2362
- Atru.chr5.1930
- Atru.chr6.1463
- Atru.chr5.3033
- Atru.chr1.470
- Atru.chr8.1547
- Atru.chr13.2009
- Atru.chr7.2649
- Atru.chr4.2154
- Atru.chr10.2349
- Atru.chr10.1214
- Atru.chr7.2391
- Atru.chr6.3264
- Atru.chr5.625
- Atru.chr3.3250
- Atru.chr4.2065
- Atru.chr6.2013
- Atru.chr1.1691
- Atru.chr10.2312
- Atru.chr5.3595

External stimuli response > symbiont (42):
Atru.chr6.1480, Atru.chr5.988, Atru.chr11.1902, Atru.chr5.407, Atru.chr11.2217, Atru.chr6.2606, Atru.chr13.1410, Atru.chr3.1156, Atru.chr11.330, Atru.chr6.793, Atru.chr4.1470, Atru.chr8.2451, Atru.chr11.1717, Atru.chr3.1153, Atru.chr3.2076, Atru.chr9.2432, Atru.chr1.278, Atru.chr5.3547, Atru.chr8.2562, Atru.chr9.1019, Atru.chr1.3968, Atru.chr9.1667, Atru.chr3.497, Atru.chr1.91, Atru.chr3.495,
Atru.chr9.1944, Atru.chr8.2460, Atru.chr6.2181, Atru.chr4.1497, Atru.chr8.330, Atru.chr6.2180, Atru.chr4.2285, Atru.chr4.1337_Atru.chr4.1338, Atru.chr2.1466, Atru.chr4.2282, Atru.chr1.3964, Atru.chr9.1825, Atru.chr13.128, Atru.chr7.1378, Atru.chr3.1170, Atru.chr12.1136, Atru.chr3.1172

External stimuli response > virus (17):
Atru.chr1.1992, Atru.chr1.2002, Atru.chr10.2186, Atru.chr11.1084, Atru.chr11.531, Atru.chr12.903, Atru.chr13.497, Atru.chr13.498, Atru.chr2.1057, Atru.chr3.1014, Atru.chr4.1918, Atru.chr5.1828, Atru.chr5.2334, Atru.chr5.272, Atru.chr6.1763, Atru.chr6.1767, Atru.chr9.2513

External stimuli response > multi-stress (2):
- Atru.chr4.2837
- Atru.chr5.1180

External stimuli response > carbon dioxide (5):
- Atru.chr1.2491
- Atru.chr5.2827
- Atru.chr6.2198
- Atru.chr9.1467
- Atru.chr9.2449

External stimuli response > gravity (12):
Atru.chr1.4046, Atru.chr11.1951, Atru.chr11.2359, Atru.chr13.2214, Atru.chr13.937, Atru.chr3.1010, Atru.chr3.1141, Atru.chr4.1270, Atru.chr6.2594, Atru.chr7.1731, Atru.chr8.17, Atru.chr8.2511

External stimuli response > temperature (22):
- Atru.BG.300.p
- Atru.chr1.532
- Atru.chr12.1285
- Atru.chr12.1292
- Atru.chr12.1876
- Atru.chr12.1879
- Atru.chr13.1346
- Atru.chr13.1390
- Atru.chr2.1054
- Atru.chr2.1847
- Atru.chr2.2208
- Atru.chr2.3856
- Atru.chr3.812
- Atru.chr4.1870
- Atru.chr4.1871
- Atru.chr5.3282
- Atru.chr6.1629
- Atru.chr6.1903
- Atru.chr6.2650
- Atru.chr7.2532
- Atru.chr8.377
- Atru.chr8.394

External stimuli response > drought (2):
Atru.chr7.2713, Atru.chr9.693

External stimuli response > salinity (13):
Atru.BG.179.p, Atru.chr1.1886, Atru.chr1.3677, Atru.chr11.665, Atru.chr11.983, Atru.chr13.945, Atru.chr3.3897, Atru.chr4.1672, Atru.chr6.3430, Atru.chr7.1053, Atru.chr7.1136, Atru.chr7.1265, Atru.chr9.1964

External stimuli response > toxic compounds (24):
Atru.chr2.2702, Atru.chr10.913, Atru.chr3.833, Atru.chr10.1146, Atru.chr10.943, Atru.chr3.3902, Atru.chr2.2618, Atru.chr5.3536, Atru.chr10.1144, Atru.chr3.925, Atru.chr10.945, Atru.chr12.604, Atru.chr2.2617, Atru.chr8.1773, Atru.chr8.1776, Atru.chr5.1771, Atru.chr10.944, Atru.chr5.1769, Atru.chr5.3292, Atru.chr3.3900, Atru.chr10.940_Atru.chr10.933_Atru.chr10.942, Atru.chr3.3901, Atru.chr2.2701, Atru.chr3.824

External stimuli response > damage (3):
- Atru.chr4.403
- Atru.chr1.2777
- Atru.chr13.1889

External stimuli response > pathogen (85):
- Atru.chr1.1437
- Atru.chr1.1439
- Atru.chr1.2485
- Atru.chr1.2496
- Atru.chr1.2580
- Atru.chr1.3219
- Atru.chr1.341
- Atru.chr1.614
- Atru.chr10.1175
- Atru.chr10.1746
- Atru.chr10.2002
- Atru.chr10.2272
- Atru.chr10.2307
- Atru.chr10.815
- Atru.chr10.819
- Atru.chr10.830
- Atru.chr11.1065
- Atru.chr11.1068
- Atru.chr11.1327
- Atru.chr11.2388_Atru.chr11.2389
- Atru.chr11.46
- Atru.chr11.83
- Atru.chr12.1277
- Atru.chr12.1278
- Atru.chr12.1320
- Atru.chr12.1321
- Atru.chr12.399
- Atru.chr12.443
- Atru.chr12.802
- Atru.chr13.1286
- Atru.chr13.157
- Atru.chr13.1888
- Atru.chr13.2539
- Atru.chr13.431
- Atru.chr13.609
- Atru.chr2.123
- Atru.chr2.135
- Atru.chr2.144
- Atru.chr2.279
- Atru.chr2.3214
- Atru.chr2.44
- Atru.chr2.882
- Atru.chr3.3435
- Atru.chr3.3924
- Atru.chr3.3925
- Atru.chr4.1002
- Atru.chr4.1607
- Atru.chr4.202
- Atru.chr4.2779
- Atru.chr4.397
- Atru.chr4.56
- Atru.chr5.3052
- Atru.chr5.3053
- Atru.chr5.3054
- Atru.chr5.3398
- Atru.chr5.3401
- Atru.chr5.3494
- Atru.chr5.3496
- Atru.chr5.3498
- Atru.chr5.3503
- Atru.chr6.1419
- Atru.chr6.1440
- Atru.chr6.2533
- Atru.chr6.289
- Atru.chr6.3233
- Atru.chr6.736
- Atru.chr6.929
- Atru.chr6.930
- Atru.chr6.934
- Atru.chr7.1620
- Atru.chr7.168
- Atru.chr7.1712
- Atru.chr7.1755
- Atru.chr7.1832
- Atru.chr7.2661
- Atru.chr7.717
- Atru.chr7.821
- Atru.chr8.1980
- Atru.chr8.2350
- Atru.chr8.2419
- Atru.chr8.2524_Atru.chr8.2525
- Atru.chr9.2387
- Atru.chr9.2413_Atru.chr9.2414
- Atru.chr9.309
- Atru.chr9.890
